Glycerol degradation via glycerol kinase pathway in Thermus thermophilus HB8

Class: Polyol metabolism. Proteins placed by automatic annotation (unreviewed entries).

Sub-pathway: sn-glycerol 3-phosphate from glycerol
Step 1 of 1: glycerol kinase (EC 2.7.1.30). Genes: glpK (TTHB142, Q53W24)
  glycerol + ATP = sn-glycerol 3-phosphate + ADP + H(+) [RHEA:21644]
